Pathway: Chlorocyclohexane and chlorobenzene degradation - Thalassobellus suaedae
KEGG pathway tsx00361
Organism: Thalassobellus suaedae (Prokaryotes > Bacteria > Bacteroidota > Thalassobellus)
The steps and any description are KEGG's general ones. This genome's genes are matched to them by orthology.
Only part of this genome's gene assignments is listed here.
Class: Metabolism > Xenobiotics biodegradation and metabolism

Reactions:
  2,5-Dichloro-carboxymethylenebut-2-en-4-olide => 2,5-Dichloro-4-oxohex-2-enedioate. 2,5-Dichloro-carboxymethylenebut-2-en-4-olide + H2O <=> 2,5-Dichloro-4-oxohex-2-enedioate (R06835, EC 3.1.1.45). Catalysed by carboxymethylenebutenolidase: RHP49_03950.
  Chloroacetic acid => Glycolate. Chloroacetic acid + H2O <=> Glycolate + Hydrochloric acid (R05287, EC 3.8.1.2). Catalysed by 2-haloacid dehalogenase: RHP49_12685.
  cis-2-Chloro-4-carboxymethylenebut-2-en-1,4-olide => 2-Chloromaleylacetate. cis-2-Chloro-4-carboxymethylenebut-2-en-1,4-olide + H2O <=> 2-Chloromaleylacetate (R05511, EC 3.1.1.45). Catalysed by carboxymethylenebutenolidase: RHP49_03950.
  trans-4-Carboxymethylenebut-2-en-4-olide => 2-Maleylacetate. trans-4-Carboxymethylenebut-2-en-4-olide + H2O <=> 2-Maleylacetate (R06838, EC 3.1.1.45). Catalysed by carboxymethylenebutenolidase: RHP49_03950.
  cis-4-Carboxymethylenebut-2-en-4-olide => 2-Maleylacetate. cis-4-Carboxymethylenebut-2-en-4-olide + H2O <=> 2-Maleylacetate (R03893, EC 3.1.1.45). Catalysed by carboxymethylenebutenolidase: RHP49_03950.
  Protoanemonin => cis-Acetylacrylate. Protoanemonin + H2O <=> cis-Acetylacrylate (R05510, EC 3.1.1.45). Catalysed by carboxymethylenebutenolidase: RHP49_03950.
  2,3,5-Trichlorodienelactone => 2,3,5-Trichloromaleylacetate. 2,3,5-Trichlorodienelactone + H2O <=> 2,3,5-Trichloromaleylacetate (R09136, EC 3.1.1.45). Catalysed by carboxymethylenebutenolidase: RHP49_03950.
